Organism: Spongiivirga citrea. Proteins placed by automatic annotation (unreviewed entries).

Member: D-alanine--D-alanine ligase (EC 6.3.2.4). Genes: ddl (GWK10_14410, A0A6M0CL83)
  2 D-alanine + ATP = D-alanyl-D-alanine + ADP + phosphate + H(+) [RHEA:11224]
Member: UDP-N-acetylmuramate dehydrogenase (EC 1.3.1.98). Genes: murB (GWK10_14295, A0A6M0CR98)
  UDP-N-acetyl-alpha-D-muramate + NADP(+) = UDP-N-acetyl-3-O-(1-carboxyvinyl)-alpha-D-glucosamine + NADPH + H(+) [RHEA:12248]
Member: glutamate racemase (EC 5.1.1.3). Genes: murI (GWK10_13045, A0A6M0CJM5)
  L-glutamate = D-glutamate [RHEA:12813]
Member: UDP-N-acetylmuramoyl-L-alanine--D-glutamate ligase (EC 6.3.2.9). Genes: murD (GWK10_13805, A0A6M0CKX5)
  UDP-N-acetyl-alpha-D-muramoyl-L-alanine + D-glutamate + ATP = UDP-N-acetyl-alpha-D-muramoyl-L-alanyl-D-glutamate + ADP + phosphate + H(+) [RHEA:16429]
Member: UDP-N-acetylglucosamine 1-carboxyvinyltransferase (EC 2.5.1.7). Genes: murA (GWK10_09555, A0A6M0CPP2)
  phosphoenolpyruvate + UDP-N-acetyl-alpha-D-glucosamine = UDP-N-acetyl-3-O-(1-carboxyvinyl)-alpha-D-glucosamine + phosphate [RHEA:18681]
Member: UDP-N-acetylmuramate--L-alanine ligase (EC 6.3.2.8). Genes: murC (GWK10_13820, A0A6M0CK33)
  UDP-N-acetyl-alpha-D-muramate + L-alanine + ATP = UDP-N-acetyl-alpha-D-muramoyl-L-alanine + ADP + phosphate + H(+) [RHEA:23372]
Member: UDP-N-acetylmuramoyl-L-alanyl-D-glutamate--2,6-diaminopimelate ligase (EC 6.3.2.13). Genes: murE (GWK10_13795, A0A6M0CX47)
  UDP-N-acetyl-alpha-D-muramoyl-L-alanyl-D-glutamate + meso-2,6-diaminopimelate + ATP = UDP-N-acetyl-alpha-D-muramoyl-L-alanyl-gamma-D-glutamyl-meso-2,6-diaminopimelate + ADP + phosphate + H(+) [RHEA:23676]
Member: UDP-N-acetylmuramoyl-tripeptide--D-alanyl-D-alanine ligase (EC 6.3.2.10). Genes: murF (GWK10_15700, A0A6M0CNY8)
  D-alanyl-D-alanine + UDP-N-acetyl-alpha-D-muramoyl-L-alanyl-gamma-D-glutamyl-meso-2,6-diaminopimelate + ATP = UDP-N-acetyl-alpha-D-muramoyl-L-alanyl-gamma-D-glutamyl-meso-2,6-diaminopimeloyl-D-alanyl-D-alanine + ADP + phosphate + H(+) [RHEA:28374]
Member: phospho-N-acetylmuramoyl-pentapeptide-transferase (EC 2.7.8.13). Genes: mraY (GWK10_13800, A0A6M0CKC9)
  UDP-N-acetyl-alpha-D-muramoyl-L-alanyl-gamma-D-glutamyl-meso-2,6-diaminopimeloyl-D-alanyl-D-alanine + di-trans,octa-cis-undecaprenyl phosphate = di-trans,octa-cis-undecaprenyl diphospho-N-acetyl-alpha-D-muramoyl-L-alanyl-D-glutamyl-meso-2,6-diaminopimeloyl-D-alanyl-D-alanine + UMP [RHEA:28386]
Member: undecaprenyldiphospho-muramoylpentapeptide beta-N-acetylglucosaminyltransferase (EC 2.4.1.227). Genes: murG (GWK10_13815, A0A6M0CQI6)
  di-trans,octa-cis-undecaprenyl diphospho-N-acetyl-alpha-D-muramoyl-L-alanyl-D-glutamyl-meso-2,6-diaminopimeloyl-D-alanyl-D-alanine + UDP-N-acetyl-alpha-D-glucosamine = di-trans,octa-cis-undecaprenyl diphospho-[N-acetyl-alpha-D-glucosaminyl-(1->4)]-N-acetyl-alpha-D-muramoyl-L-alanyl-D-glutamyl-meso-2,6-diaminopimeloyl-D-alanyl-D-alanine + UDP + H(+) [RHEA:31227]
Other members. Genes: GWK10_06220 (A0A6M0CFY1)

Pathway: peptidoglycan biosynthesis (cell wall biogenesis) in Spongiivirga citrea.
